Regulon: Migut.M00891 targets
Species: Mimulus guttatus
Database: PlantRegMap
Method: promoter motif matches that lie in conserved elements or pass the FunTFBS conservation filter

Targets with a functional binding site (FunTFBS) (37):
Migut.C00813, Migut.C00018, Migut.L01567, Migut.O00605, Migut.D01286, Migut.N00986, Migut.B01466, Migut.F00020, Migut.N01186, Migut.L01962, Migut.N01014, Migut.K00436, Migut.C01054, Migut.L01071, Migut.B00228, Migut.D02584, Migut.N02240, Migut.C01094, Migut.J01006, Migut.B00588, Migut.H02072, Migut.C01251, Migut.H00078, Migut.I00682, Migut.D00740,
Migut.C00978, Migut.D02555, Migut.B01215, Migut.H01074, Migut.D00495, Migut.M00335, Migut.D02585, Migut.G01138, Migut.N02292, Migut.J00656, Migut.J01254, Migut.J00544

Targets with a motif in a conserved element (293):
Migut.A00216, Migut.A00292, Migut.A00296, Migut.A00477, Migut.A00550, Migut.A00750, Migut.A00867, Migut.A01208, Migut.A01243, Migut.B00127, Migut.B00171, Migut.B00191, Migut.B00262, Migut.B00312, Migut.B00384, Migut.B00515, Migut.B00730, Migut.B01016, Migut.B01059, Migut.B01105, Migut.B01107, Migut.B01318, Migut.B01489, Migut.B01557, Migut.B01583,
Migut.B01588, Migut.B01682, Migut.C00235, Migut.C00582, Migut.C00585, Migut.C00607, Migut.C00632, Migut.C00736, Migut.C00757, Migut.C00781, Migut.C00841, Migut.C00993, Migut.C01147, Migut.C01358, Migut.C01372, Migut.D00114, Migut.D00151, Migut.D00225, Migut.D00319, Migut.D00339, Migut.D00477, Migut.D00511, Migut.D00561, Migut.D00590, Migut.D00716,
Migut.D00724, Migut.D00828, Migut.D01109, Migut.D01132, Migut.D01170, Migut.D01186, Migut.D01266, Migut.D01285, Migut.D01334, Migut.D01353, Migut.D01379, Migut.D01380, Migut.D01391, Migut.D01393, Migut.D01394, Migut.D01398, Migut.D01409, Migut.D01426, Migut.D01463, Migut.D01893, Migut.D02020, Migut.D02083, Migut.D02120, Migut.D02135, Migut.D02167,
Migut.D02187, Migut.D02323, Migut.D02362, Migut.D02417, Migut.D02434, Migut.D02543, Migut.E00080, Migut.E00095, Migut.E00103, Migut.E00115, Migut.E00149, Migut.E00330, Migut.E00342, Migut.E00377, Migut.E00496, Migut.E00505, Migut.E00729, Migut.E00741, Migut.E00820, Migut.E01206, Migut.E01296, Migut.E01298, Migut.E01390, Migut.E01412, Migut.E01681,
Migut.E01715, Migut.E01716, Migut.E01790, Migut.F00071, Migut.F00247, Migut.F00403, Migut.F00407, Migut.F00485, Migut.F00699, Migut.F00734, Migut.F00779, Migut.F00791, Migut.F01056, Migut.F01212, Migut.F01419, Migut.F01443, Migut.F01508, Migut.F01537, Migut.F01725, Migut.F02015, Migut.F02088, Migut.F02097, Migut.G00019, Migut.G00031, Migut.G00195,
Migut.G00348, Migut.G00383, Migut.G00422, Migut.G00572, Migut.G00888, Migut.G01033, Migut.H00118, Migut.H00240, Migut.H00359, Migut.H00422, Migut.H00446, Migut.H00478, Migut.H00679, Migut.H00923, Migut.H01024, Migut.H01329, Migut.H01346, Migut.H01387, Migut.H01434, Migut.H01527, Migut.H01528, Migut.H01722, Migut.H01754, Migut.H01834, Migut.H01837,
Migut.H01850, Migut.H01851, Migut.H01915, Migut.H01932, Migut.H01952, Migut.H02168, Migut.H02237, Migut.H02266, Migut.H02434, Migut.I00263, Migut.I00280, Migut.I00437, Migut.I00451, Migut.I00578, Migut.I00674, Migut.I00704, Migut.I00708, Migut.I00725, Migut.I00737, Migut.I00929, Migut.I00939, Migut.I01115, Migut.I01128, Migut.J00034, Migut.J00172,
Migut.J00221, Migut.J00297, Migut.J00299, Migut.J00317, Migut.J00618, Migut.J00771, Migut.J00782, Migut.J00849, Migut.J00935, Migut.J01032, Migut.J01101, Migut.J01253, Migut.J01472, Migut.J01525, Migut.J01560, Migut.J01674, Migut.J01675, Migut.J01684, Migut.J01685, Migut.K00018, Migut.K00045, Migut.K00057, Migut.K00095, Migut.K00366, Migut.K00566,
Migut.K00622, Migut.K00708, Migut.K00814, Migut.K00817, Migut.K00877, Migut.K01200, Migut.K01221, Migut.K01427, Migut.K01496, Migut.K01507, Migut.L00005, Migut.L00185, Migut.L00193, Migut.L00251, Migut.L00414, Migut.L00775, Migut.L01001, Migut.L01165, Migut.L01248, Migut.L01306, Migut.L01313, Migut.L01328, Migut.L01616, Migut.L01625, Migut.L01629,
Migut.L01939, Migut.L01977, Migut.L01982, Migut.L02013, Migut.M00063, Migut.M00112, Migut.M00123, Migut.M00245, Migut.M00615, Migut.M00620, Migut.M00737, Migut.M00778, Migut.M00864, Migut.M00919, Migut.M01176, Migut.M01313, Migut.M01314, Migut.M01375, Migut.M01419, Migut.M01424, Migut.M01564, Migut.M01579, Migut.M01619, Migut.M01691, Migut.M01785,
Migut.M01855, Migut.M01900, Migut.M01919, Migut.M01923, Migut.M01941, Migut.M01957, Migut.M01976, Migut.M01977, Migut.M01978, Migut.N00199, Migut.N00403, Migut.N00418, Migut.N00634, Migut.N01113, Migut.N01182, Migut.N01185, Migut.N01259, Migut.N01270, Migut.N01436, Migut.N01459, Migut.N01471, Migut.N01518, Migut.N01615, Migut.N01771, Migut.N01860,
Migut.N02079, Migut.N02154, Migut.N02231, Migut.N02601, Migut.N02620, Migut.N02679, Migut.N02726, Migut.N02753, Migut.N02978, Migut.N03213, Migut.N03277, Migut.N03288, Migut.N03328, Migut.O00218, Migut.O00255, Migut.O00410, Migut.O00419, Migut.O00560
